MapMan bin: Nucleotide metabolism > purines > catabolism > ureidoglycolate amidohydrolase
Species: Setaria viridis
Database: MapMan bin assignment (PLAZA 5.0)
Identifier: 6.1.5.10
Parent bin: Nucleotide metabolism > purines > catabolism

Genes assigned to this bin (1):
- LOC117850166 (ureidoglycolate hydrolase)
